MapMan bin: Redox homeostasis > thiol-based redox regulation > thioredoxin activities > H-type thioredoxin
Species: Trifolium pratense
Database: MapMan bin assignment (PLAZA 5.0)
Identifier: 10.4.3.2
Parent bin: Redox homeostasis > thiol-based redox regulation > thioredoxin activities

Genes assigned to this bin (15):
- TPR.G661
- TPR.G32664
- TPR.G30479
- TPR.G26745
- TPR.G28619
- TPR.G24328
- TPR.G4342
- TPR.G26702
- TPR.G25899
- TPR.G2391
- TPR.G31242
- TPR.G12337
- TPR.G1061
- TPR.G1443
- TPR.G26733
